Organism: Lachnoanaerobaculum umeaense. Proteins placed by automatic annotation (unreviewed entries).

Sub-pathway: D-glyceraldehyde 3-phosphate and beta-D-fructose 6-phosphate from D-ribose 5-phosphate and D-xylulose 5-phosphate (non-oxidative stage)
Step 2 of 3: transaldolase (EC 2.2.1.2). Genes: fsa (D4A81_07705, A0A385Q0X3)
  D-sedoheptulose 7-phosphate + D-glyceraldehyde 3-phosphate = D-erythrose 4-phosphate + beta-D-fructose 6-phosphate [RHEA:17053]

Pathway: pentose phosphate pathway (carbohydrate degradation) in Lachnoanaerobaculum umeaense.
